Fzd10
Organism: Rattus norvegicus

Ligands in cell-cell communication lists:
1. Myoc (Myocilin): listed by ConnectomeDB2025; inferred from the human pair; PMID 19188438
2. Wnt1: listed by ConnectomeDB2025; inferred from the human pair; PMID 24599775
3. Wnt10a: listed by ConnectomeDB2025; inferred from the human pair; PMID 29844390
4. Wnt11: listed by ConnectomeDB2025; inferred from the human pair; PMID 29717114
5. Wnt3: listed by ConnectomeDB2025; inferred from the human pair; PMID 28733458
6. Wnt3a: listed by ConnectomeDB2025; inferred from the human pair; PMID 24599775, 28733458
7. Wnt7a: listed by ConnectomeDB2025; inferred from the human pair; PMID 18567805
8. Wnt7b: listed by ConnectomeDB2025; inferred from the human pair; PMID 15923619, 29844390
9. Wnt9a: listed by ConnectomeDB2025; inferred from the human pair; PMID 28733458
10. Wnt9b: listed by ConnectomeDB2025; inferred from the human pair; PMID 28733458